Efferocytosis - Rhizobium binxianense
KEGG pathway rbin04148
Organism: Rhizobium binxianense (Prokaryotes > Bacteria > Alphaproteobacteria > Rhizobium)
Genes are placed on KEGG's reference pathway by orthology. The organism may not use every step.
Class: Cellular Processes > Transport and catabolism

[Genes]
rocF (PO860_18815): (GenBank) arginase [K01476; EC 3.5.3.1]
odc2 (PO860_17560): (GenBank) ornithine/lysine decarboxylase [K01581; EC 4.1.1.17]
petA (PO860_14440): (GenBank) ubiquinol-cytochrome c reductase iron-sulfur subunit [K00411; EC 7.1.1.8]
